A KEGG organism pathway
Organism: Nostoc edaphicum (Prokaryotes > Bacteria > Cyanobacteriota > Nostoc)
Derived from the reference map by orthology, which does not show that the pathway is active here.

Reactions
  trans,trans-Farnesyl diphosphate => Presqualene diphosphate. 2 trans,trans-Farnesyl diphosphate <=> Diphosphate + Presqualene diphosphate (R00702, EC 2.5.1.21). Catalysed by farnesyl-diphosphate farnesyltransferase: HUN01_10770.
  Presqualene diphosphate => Squalene. Presqualene diphosphate + NADPH + H+ <=> Diphosphate + Squalene + NADP+ (R02872, EC 2.5.1.21). Catalysed by farnesyl-diphosphate farnesyltransferase: HUN01_10770.

Name of this pathway: Steroid biosynthesis - Nostoc edaphicum
KEGG pathway ned00100
Class: Metabolism > Lipid metabolism
